Pathway: ABC transporters - Nocardioides mesophilus
KEGG pathway nmes02010
Organism: Nocardioides mesophilus (Prokaryotes > Bacteria > Actinomycetota > Nocardioides)
Genes are placed on KEGG's reference pathway by orthology. The organism may not use every step.
Class: Environmental Information Processing > Membrane transport

The ATP-binding cassette (ABC) transporters form one of the largest known protein families, and are widespread in bacteria, archaea, and eukaryotes. They couple ATP hydrolysis to active transport of a wide variety of substrates such as ions, sugars, lipids, sterols, peptides, proteins, and drugs. The structure of a prokaryotic ABC transporter usually consists of three components; typically two integral membrane proteins each having six transmembrane segments, two peripheral proteins that bind and hydrolyze ATP, and a periplasmic (or lipoprotein) substrate-binding protein. Many of the genes for the three components form operons as in fact observed in many bacterial and archaeal genomes. On the other hand, in a typical eukaryotic ABC transporter, the membrane spanning protein and the ATP-binding protein are fused, forming a multi-domain protein with the membrane-spanning domain (MSD) and the nucleotide-binding domain (NBD).

## Interactions and regulation (reference wiring, genes placed by orthology)
- Key: -> activation, -| inhibition, => induced expression, =| repressed expression, --- binding, -+- dissociation, ..> indirect effect, -/- lost interaction, ... state change.
- Sulfate/Thiosulfate is linked to the complex of H9L09_11770 [cysA] + H9L09_11765 [cysW] + cysT (relation type not given)
- Orthophosphate is linked to the complex of H9L09_06700 [pstB] + pstA + pstC + pstS (relation type not given)
- Lipo-oligosaccharide is linked to the complex of H9L09_17430 [nodI] + H9L09_17435 [nodJ]/H9L09_17440 [nodJ] (relation type not given)
- Spermidine/Putrescine is linked to the complex of H9L09_16870 [potA] + H9L09_16875 [potB] + H9L09_16880 [potC] + H9L09_16865 [potD] (relation type not given)
- Thiamine is linked to the complex of H9L09_11080 [thiQ] + H9L09_11075 [thiP] + H9L09_11070 [thiB] (relation type not given)
- Fe3+ is linked to the complex of H9L09_15500 [afuC] + H9L09_15495 [afuB] + H9L09_15490 [afuA] (relation type not given)
- Molybdate is linked to the complex of H9L09_14010 [modC] + modB + modA (relation type not given)
- L-Cystine is linked to the complex of H9L09_11315 [tcyC] + H9L09_11310 [tcyB] + H9L09_11305 [tcyA] (relation type not given)
- L-Glutamate is linked to the complex of H9L09_17500 [gluA] + H9L09_17485 [gluD] + H9L09_17490 [gluC] + H9L09_17495 [gluB] (relation type not given)
- Maltose/Maltodextrin is linked to ugpC (relation type not given)
- Betaine/Choline/L-Proline is linked to the complex of H9L09_11185 [opuA]/H9L09_15315 [opuA] + H9L09_11190 [opuBD] group (H9L09_11190 [opuBD], H9L09_11195 [opuBD], H9L09_15310 [opuBD], H9L09_15320 [opuBD]) + H9L09_11200 [opuC]/H9L09_15325 [opuC] (relation type not given)
- Galactose oligosaccharide/Cyclomaltodextrin/Maltodextrin is linked to ugpC (relation type not given)
- L-Valine/L-Leucine/L-Isoleucine is linked to the complex of H9L09_00630 [livF]/H9L09_20520 [livF] + H9L09_00625 [livG]/H9L09_20525 [livG] + H9L09_20510 [livM]/H9L09_00620 [livM] + H9L09_20515 [livH]/H9L09_00615 [livH] + H9L09_00635 [livK]/H9L09_20505 [livK] (relation type not given)
- Melibiose/Raffinose/Isomaltotriose is linked to the complex of ugpC + H9L09_07365 [msmG] + H9L09_07370 [msmF] + H9L09_07375 [msmE] (relation type not given)
- Mannitol/D-Sorbitol is linked to ugpC (relation type not given)
- Sucrose/Maltose/alpha,alpha-Trehalose is linked to the complex of H9L09_07640 [aglE] + ugpC + H9L09_07650 [aglG] + H9L09_07645 [aglF] (relation type not given)
- Oligopeptide is linked to the complex of H9L09_05370 [oppF] + H9L09_05360 [oppC] + H9L09_05350 [oppA] (relation type not given)
- alpha,alpha-Trehalose/Maltose is linked to the complex of H9L09_13970 [thuG] + H9L09_13975 [thuF] + H9L09_13980 [thuE] (relation type not given)
- Cellobiose is linked to ugpC (relation type not given)
- alpha-1,5-L-Arabinobiose/alpha-1,5-L-Arabinotriose/alpha-1,5-L-Arabinotetraose is linked to ugpC (relation type not given)
- Chitobiose is linked to the complex of H9L09_00485 [dasC] + H9L09_00490 [dasB] + H9L09_00495 [dasA] + ugpC (relation type not given)
- Phospholipid is linked to the complex of H9L09_12115 [mlaF] + H9L09_12120 [mlaE]/H9L09_12125 [mlaE] + H9L09_12130 [mlaD] group (H9L09_12130 [mlaD], H9L09_12135 [mlaD], H9L09_12140 [mlaD], H9L09_12145 [mlaD], H9L09_12150 [mlaD], H9L09_12155 [mlaD]) (relation type not given)
- D-Glucose/D-Mannose is linked to ugpC (relation type not given)
- Adenosine/Inosine/Uridine is linked to the complex of H9L09_04645 [bmpA] + H9L09_04630 [nupC] + H9L09_04640 [nupA] + H9L09_04635 [nupB] (relation type not given)
- Zinc cation is linked to the complex of H9L09_02255 [znuB] + H9L09_02245 [znuA] (relation type not given)
- D-Xylose is linked to the complex of H9L09_08720 [xylG] + H9L09_08715 [xylH] + H9L09_08725 [xylF] (relation type not given)
- AI-2/D-Ribose/D-Xylose is linked to the complex of H9L09_10765 [rbsA] + H9L09_10770 [rbsC] + H9L09_05980 [rbsB] (relation type not given)
- Cobalt ion is linked to the complex of cbiQ + H9L09_03330 [cbiM] + H9L09_03315 [cbiO] + H9L09_03325 [cbiN] (relation type not given)
- Nickel is linked to the complex of cbiQ + H9L09_03330 [cbiM] + H9L09_03315 [cbiO] (relation type not given)
- Biotin is linked to the complex of H9L09_21090 [bioN] + H9L09_21085 [bioM] + H9L09_21070 [bioY] (relation type not given)
- D-Fructose is linked to the complex of H9L09_08245 [frcA] + H9L09_08240 [frcC] + H9L09_08235 [frcB] (relation type not given)
- Biotin is linked to the complex of H9L09_16240 [ecfT] + H9L09_21070 [bioY] (relation type not given)

## Genes
- H9L09_11755: sulfate ABC transporter substrate-binding protein [K23163]
- cysT (H9L09_11760): sulfate ABC transporter permease subunit CysT [K02046]
- H9L09_11765: sulfate ABC transporter permease [K02047]
- H9L09_11770: sulfate ABC transporter ATP-binding protein [K02045; EC 7.3.2.3]
- modA (H9L09_14020): molybdate ABC transporter substrate-binding protein [K02020]
- modB (H9L09_14015): molybdate ABC transporter permease subunit [K02018]
- H9L09_14010: ABC transporter ATP-binding protein [K02017; EC 7.3.2.5]
- H9L09_15490: extracellular solute-binding protein [K02012]
- H9L09_15495: iron ABC transporter permease [K02011]
- H9L09_15500: ABC transporter ATP-binding protein [K02010; EC 7.2.2.7]
- H9L09_11070: thiamine ABC transporter substrate-binding protein [K02064]
- H9L09_11075: iron ABC transporter permease [K02063]
- H9L09_11080: ABC transporter ATP-binding protein [K02062; EC 7.6.2.15]
- H9L09_16865: spermidine/putrescine ABC transporter substrate-binding protein [K11069]
- H9L09_16880: ABC transporter permease [K11070]
- H9L09_16875: ABC transporter permease [K11071]
- H9L09_16870: ABC transporter ATP-binding protein [K11072; EC 7.6.2.11]
- H9L09_11200: ABC transporter substrate-binding protein [K05845]
- H9L09_15325: glycine betaine ABC transporter substrate-binding protein [K05845]
- H9L09_11190: ABC transporter permease [K05846]
- H9L09_11195: ABC transporter permease [K05846]
- H9L09_15310: ABC transporter permease [K05846]
- H9L09_15320: ABC transporter permease [K05846]
- H9L09_11185: ABC transporter ATP-binding protein [K05847; EC 7.6.2.9]
- H9L09_15315: ABC transporter ATP-binding protein [K05847; EC 7.6.2.9]
- ugpC (H9L09_13965): sn-glycerol-3-phosphate ABC transporter ATP-binding protein UgpC [K10112; EC 7.5.2.-]
- H9L09_07375: extracellular solute-binding protein [K10117]
- H9L09_07370: sugar ABC transporter permease [K10118]
- H9L09_07365: carbohydrate ABC transporter permease [K10119]
- H9L09_07640: carbohydrate ABC transporter substrate-binding protein [K10232]
- H9L09_07645: sugar ABC transporter permease [K10233]
- H9L09_07650: carbohydrate ABC transporter permease [K10234]
- H9L09_13980: extracellular solute-binding protein [K10236]
- H9L09_13975: sugar ABC transporter permease [K10237]
- H9L09_13970: carbohydrate ABC transporter permease [K10238]
- H9L09_00495: sugar ABC transporter substrate-binding protein [K17329]
- H9L09_00490: sugar ABC transporter permease [K17330]
- H9L09_00485: carbohydrate ABC transporter permease [K17331]
- H9L09_12130: MCE family protein [K02067]
- H9L09_12135: MCE family protein [K02067]
- H9L09_12140: MCE family protein [K02067]
- H9L09_12145: MCE family protein [K02067]
- H9L09_12150: MCE family protein [K02067]
- H9L09_12155: MCE family protein [K02067]
- H9L09_12120: ABC transporter permease [K02066]
- H9L09_12125: ABC transporter permease [K02066]
- H9L09_12115: ABC transporter ATP-binding protein [K02065]
- H9L09_04645: BMP family ABC transporter substrate-binding protein [K07335]
- H9L09_04635: ABC transporter permease [K23535]
- H9L09_04630: ABC transporter permease [K23536]
- H9L09_04640: ABC transporter ATP-binding protein [K23537]
- H9L09_05980: sugar ABC transporter substrate-binding protein [K10439]
- H9L09_10770: ABC transporter permease [K10440]
- H9L09_10765: sugar ABC transporter ATP-binding protein [K10441; EC 7.5.2.7]
- H9L09_08725: sugar ABC transporter substrate-binding protein [K10543]
- H9L09_08715: sugar ABC transporter permease [K10544]
- H9L09_08720: sugar ABC transporter ATP-binding protein [K10545; EC 7.5.2.10]
- H9L09_08235: substrate-binding domain-containing protein [K10552]
- H9L09_08240: ABC transporter permease [K10553]
- H9L09_08245: sugar ABC transporter ATP-binding protein [K10554]
- pstS (H9L09_06685): phosphate ABC transporter substrate-binding protein PstS [K02040]
- pstC (H9L09_06690): phosphate ABC transporter permease subunit PstC [K02037]
- pstA (H9L09_06695): phosphate ABC transporter permease PstA [K02038]
- H9L09_06700: phosphate ABC transporter ATP-binding protein [K02036; EC 7.3.2.1]
- H9L09_17495: glutamate ABC transporter substrate-binding protein [K10005]
- H9L09_17490: amino acid ABC transporter permease [K10006]
- H9L09_17485: amino acid ABC transporter permease [K10007]
- H9L09_17500: amino acid ABC transporter ATP-binding protein [K10008; EC 7.4.2.1]
- H9L09_11305: amino acid ABC transporter substrate-binding protein [K02424]
- H9L09_11310: amino acid ABC transporter permease [K10009]
- H9L09_11315: amino acid ABC transporter ATP-binding protein [K10010; EC 7.4.2.1]
- H9L09_00635: ABC transporter substrate-binding protein [K01999]
- H9L09_20505: ABC transporter substrate-binding protein [K01999]
- H9L09_20515: branched-chain amino acid ABC transporter permease [K01997]
- H9L09_00615: branched-chain amino acid ABC transporter permease [K01997]
- H9L09_20510: branched-chain amino acid ABC transporter permease [K01998]
- H9L09_00620: branched-chain amino acid ABC transporter permease [K01998]
- H9L09_00625: ABC transporter ATP-binding protein [K01995]
- H9L09_20525: ABC transporter ATP-binding protein [K01995]
- H9L09_00630: ABC transporter ATP-binding protein [K01996]
- H9L09_20520: ABC transporter ATP-binding protein [K01996]
- H9L09_05350: ABC transporter substrate-binding protein [K15580]
- H9L09_05360: ABC transporter permease [K15582]
- H9L09_05370: dipeptide ABC transporter ATP-binding protein [K10823]
- H9L09_02245: zinc ABC transporter substrate-binding protein [K09815]
- H9L09_02255: metal ABC transporter permease [K09816]
- H9L09_03325: PDGLE domain-containing protein [K02009]
- H9L09_03330: energy-coupling factor ABC transporter permease [K02007]
- cbiQ (H9L09_03320): cobalt ECF transporter T component CbiQ [K02008]
- H9L09_03315: ABC transporter ATP-binding protein [K02006]
- H9L09_21070: biotin transporter BioY [K03523]
- H9L09_21090: energy-coupling factor transporter transmembrane protein EcfT [K16783]
- H9L09_21085: ABC transporter ATP-binding protein [K16784; EC 7.6.2.-]
- H9L09_16240: energy-coupling factor transporter transmembrane protein EcfT [K16785]
- H9L09_17435: ABC transporter permease [K09694]
- H9L09_17440: ABC transporter permease [K09694]
- H9L09_17430: ABC transporter ATP-binding protein [K09695]
- H9L09_03655: ABC transporter permease [K09811]
- ftsE (H9L09_03660): cell division ATP-binding protein FtsE [K09812]
- H9L09_13080: ABC transporter ATP-binding protein [K18887]
- H9L09_13085: ABC transporter ATP-binding protein [K18888]
- cydD (H9L09_17355): thiol reductant ABC exporter subunit CydD [K16014]
- H9L09_16105: ABC-F family ATP-binding cassette domain-containing protein [K18230]

## Compounds on the reference map, across all species
Orthophosphate; L-Glutamate; D-Glucose; Heme; Manganese; Glycine; Zinc cation; L-Alanine; L-Lysine; L-Aspartate; Glutathione; Sulfate; L-Arginine; L-Glutamine; L-Serine; Copper; L-Ornithine; L-Phenylalanine; Urea; Nitrite; Sucrose; sn-Glycerol 3-phosphate; D-Fructose; Oligopeptide; Dipeptide; Choline; Glycerol; Biotin; D-Ribose; L-Leucine; Putrescine; L-Histidine; myo-Inositol; N-Acetyl-D-glucosamine; L-Proline; L-Amino acid; D-Mannose; Cobalt ion; D-Xylose; L-Valine; Cellobiose; L-Threonine; Maltose; Adenosine; Lactose; Nitrate; Taurine; Riboflavin; L-Arabinose; HCO3-; Nickel; Inosine; Uridine; Spermidine; Thiosulfate; Deoxyguanosine; D-Galacturonate; Lipopolysaccharide; Thiamine; Xylitol; Guanosine; Mannitol; L-Isoleucine; 5-Aminolevulinate; Pectate; Cytidine; Carnitine; L-Cystine; Raffinose; Erythritol; Deoxyuridine; Deoxyadenosine; Betaine; D-Sorbitol; D-Methionine; Phospholipid; Deoxycytidine; Choline sulfate; Cyclomaltodextrin; alpha,alpha-Trehalose; Orthophosphoric monoester; Hydroxyproline; Inositol 1-phosphate; 4-Trimethylammoniobutanoate; 4-Amino-5-hydroxymethyl-2-methylpyrimidine; Sodium cation; Cyanate; D-Allose; Phthalate; Xylobiose; Bacitracin; Chitobiose; Nopaline; D-Rhamnose; Xanthosine; Lipoprotein; Maltotriose; Maltodextrin; Oleandomycin; Isomaltotriose; Digalacturonate; 2-Aminoethylphosphonate; Galactose oligosaccharide; Methyl beta-D-galactoside; (E)-4-(Trimethylammonio)but-2-enoate; Octopine; Ciprofloxacin; Melibiose; Deoxyinosine; Vitamin B12; Fe(III)hydroxamate; Fe(III)dicitrate; Fe-enterobactin; Molybdate; Norfloxacin; Capsular polysaccharide; Lipo-oligosaccharide; Teichoic acid; Hemine; Sparfloxacin; Moxifloxacin; Polymyxin B; Colistin sulfate; Fe2+; Fe3+; Alkanesulfonate; Coelichelin; AI-2; Mannopine; Nickel(2+); N-Formyl-4-amino-5-aminomethyl-2-methylpyrimidine; alpha-1,5-L-Arabinobiose; alpha-1,5-L-Arabinotriose; alpha-1,5-L-Arabinotetraose; Aldotetraouronic acid; Tungstate; D-Galactofuranose; S-Methyl-L-cysteine; Maltotetraose
